Organism: Glycine max
Source: MapMan bin assignment (PLAZA 5.0)

Component MED6 (1):
LOC100792248

Component MED30 (2):
- LOC100788627 (mediator of RNA polymerase II transcription subunit 30)
- LOC100816835 (mediator of RNA polymerase II transcription subunit 30)

Component MED8 (2):
- LOC100785628 (mediator of RNA polymerase II transcription subunit 8)
- LOC100809011 (mediator of RNA polymerase II transcription subunit 8)

Component MED11 (2):
LOC100792126 LOC100306257

Component MED17 (3):
- Glyma.14G007400
- LOC100810597 (mediator of RNA polymerase II transcription subunit 17)
- LOC100778422 (mediator of RNA polymerase II transcription subunit 17)

Component MED18 (3):
LOC100803031, LOC100775237, LOC100500095

Component MED19 (6):
- LOC100805870 (probable mediator of RNA polymerase II transcription subunit 19b)
- LOC100798195 (mediator of RNA polymerase II transcription subunit 19a)
- LOC100801318 (uncharacterized LOC100801318)
- LOC100818495 (mediator of RNA polymerase II transcription subunit 19a)
- Glyma.05G144200
- LOC100814559 (mediator of RNA polymerase II transcription subunit 19a)

Component MED20 (2):
LOC100814806 LOC100794645

Component MED22 (2):
- LOC100807971 (mediator of RNA polymerase II transcription subunit 22a)
- LOC100787657 (mediator of RNA polymerase II transcription subunit 22a)

Component MED28 (2):
LOC100815419 LOC100789247

MapMan bin: RNA biosynthesis > RNA polymerase II-dependent transcription > transcription co-activation > MEDIATOR complex > head module
Identifier: 15.3.4.4.1
Parent bin: RNA biosynthesis > RNA polymerase II-dependent transcription > transcription co-activation > MEDIATOR complex
Child terms with annotated genes: RNA biosynthesis > RNA polymerase II-dependent transcription > transcription co-activation > MEDIATOR complex > head module > component MED6 (1); RNA biosynthesis > RNA polymerase II-dependent transcription > transcription co-activation > MEDIATOR complex > head module > component MED30 (2); RNA biosynthesis > RNA polymerase II-dependent transcription > transcription co-activation > MEDIATOR complex > head module > component MED8 (2); RNA biosynthesis > RNA polymerase II-dependent transcription > transcription co-activation > MEDIATOR complex > head module > component MED11 (2); RNA biosynthesis > RNA polymerase II-dependent transcription > transcription co-activation > MEDIATOR complex > head module > component MED17 (3); RNA biosynthesis > RNA polymerase II-dependent transcription > transcription co-activation > MEDIATOR complex > head module > component MED18 (3); RNA biosynthesis > RNA polymerase II-dependent transcription > transcription co-activation > MEDIATOR complex > head module > component MED19 (6); RNA biosynthesis > RNA polymerase II-dependent transcription > transcription co-activation > MEDIATOR complex > head module > component MED20 (2); RNA biosynthesis > RNA polymerase II-dependent transcription > transcription co-activation > MEDIATOR complex > head module > component MED22 (2); RNA biosynthesis > RNA polymerase II-dependent transcription > transcription co-activation > MEDIATOR complex > head module > component MED28 (2)
